One carbon pool by folate - Sinocyclocheilus anshuiensis
KEGG pathway sanh00670
Organism: Sinocyclocheilus anshuiensis (Eukaryotes > Animals > Fishes > Cypriniformes)
Genes are placed on KEGG's reference pathway by orthology. The organism may not use every step.
Class: Metabolism > Metabolism of cofactors and vitamins

## C1-unit interconversion, eukaryotes (module M00141, complete in this genome)
1. Tetrahydrofolate <=> 5,10-Methylenetetrahydrofolate. 5,10-Methylenetetrahydrofolate + Glycine + H2O <=> Tetrahydrofolate + L-Serine (R00945, EC 2.1.2.1). Catalysed by glycine hydroxymethyltransferase: 107674655, shmt2 (107676149), 107701799, 107703425.
2. 5,10-Methylenetetrahydrofolate <=> 5,10-Methenyltetrahydrofolate. 5,10-Methylenetetrahydrofolate + NADP+ <=> 5,10-Methenyltetrahydrofolate + NADPH (R01220, EC 1.5.1.5). Catalysed by methylenetetrahydrofolate dehydrogenase (NADP+) / methenyltetrahydrofolate cyclohydrolase / formyltetrahydrofolate synthetase: mthfd1a (107668238), mthfd1 (107675313). Alternatively: 5,10-Methylenetetrahydrofolate + NAD+ <=> 5,10-Methenyltetrahydrofolate + NADH (R01218, EC 1.5.1.15). Catalysed by methylenetetrahydrofolate dehydrogenase(NAD+) / 5,10-methenyltetrahydrofolate cyclohydrolase: 107667540, mthfd2 (107675952), 107686384, 107702971.
3. 5,10-Methenyltetrahydrofolate <=> 10-Formyltetrahydrofolate. 5,10-Methenyltetrahydrofolate + H2O <=> 10-Formyltetrahydrofolate + H+ (R01655, EC 3.5.4.9). Catalysed by methylenetetrahydrofolate dehydrogenase (NADP+) / methenyltetrahydrofolate cyclohydrolase / formyltetrahydrofolate synthetase: mthfd1a, mthfd1; methylenetetrahydrofolate dehydrogenase(NAD+) / 5,10-methenyltetrahydrofolate cyclohydrolase: 107667540, mthfd2, 107686384, 107702971.
4. 10-Formyltetrahydrofolate <=> Tetrahydrofolate. Tetrahydrofolate + Formate + ATP <=> ADP + Orthophosphate + 10-Formyltetrahydrofolate (R00943, EC 6.3.4.3). Catalysed by methylenetetrahydrofolate dehydrogenase (NADP+) / methenyltetrahydrofolate cyclohydrolase / formyltetrahydrofolate synthetase: mthfd1a, mthfd1; monofunctional C1-tetrahydrofolate synthase, mitochondrial: 107659212, 107665399.

## Methionine degradation (module M00035, complete in this genome)
1. L-Methionine => S-Adenosyl-L-methionine. Orthophosphate + Diphosphate + S-Adenosyl-L-methionine <=> ATP + L-Methionine + H2O (R00177, EC 2.5.1.6). Catalysed by S-adenosylmethionine synthetase: mat2al (107653488), 107662054, 107667431, 107673835, mat1a (107678534), 107686452, 107688110, 107690184, 107702964.
2. S-Adenosyl-L-methionine => S-Adenosyl-L-homocysteine. S-Adenosyl-L-methionine + DNA cytosine <=> S-Adenosyl-L-homocysteine + 5-Methylcytosine in DNA (R04858, EC 2.1.1.37). Catalysed by DNA (cytosine-5)-methyltransferase 1: 107670489, 107672482; DNA (cytosine-5)-methyltransferase 3: dnmt3ab (107679796), 107685348, 107697204.
3. S-Adenosyl-L-homocysteine => L-Homocysteine. S-Adenosyl-L-homocysteine + H2O <=> Adenosine + L-Homocysteine (R00192, EC 3.13.2.1). Catalysed by adenosylhomocysteinase: 107656398, 107658882, 107661497, 107666127, 107668032, 107679038, 107685809, ahcyl2a (107696261).
4. L-Serine + L-Homocysteine => L-Cystathionine. L-Serine + L-Homocysteine <=> L-Cystathionine + H2O (R01290, EC 4.2.1.22). Catalysed by cystathionine beta-synthase: 107654262, 107661289, 107667662, 107702723.

## Betaine biosynthesis, choline => betaine (module M00555, complete in this genome)
1. Choline => Betaine aldehyde. Choline + Acceptor <=> Betaine aldehyde + Reduced acceptor (R01025, EC 1.1.99.1). Catalysed by choline dehydrogenase: 107678343.
2. Betaine aldehyde => Betaine. Betaine aldehyde + NAD+ + H2O <=> Betaine + NADH + 2 H+ (R02565, EC 1.2.1.8). Catalysed by aldehyde dehydrogenase family 7 member A1: aldh7a1 (107657454). Alternatively: Betaine aldehyde + NADP+ + H2O <=> Betaine + NADPH + 2 H+ (R02566, EC 1.2.1.8). Catalysed by aldehyde dehydrogenase family 7 member A1: aldh7a1.

## Betaine metabolism, animals, betaine => glycine (module M00974, complete in this genome)
1. Betaine => N,N-Dimethylglycine. Betaine + L-Homocysteine <=> N,N-Dimethylglycine + L-Methionine (R02821, EC 2.1.1.5). Catalysed by betaine-homocysteine S-methyltransferase: bhmt (107679462).
2. N,N-Dimethylglycine => Sarcosine. N,N-Dimethylglycine + Tetrahydrofolate + Electron-transferring flavoprotein <=> Sarcosine + 5,10-Methylenetetrahydrofolate + Reduced electron-transferring flavoprotein (R01565, EC 1.5.8.4). Catalysed by dimethylglycine dehydrogenase: dmgdh (107694541).
3. Sarcosine => Glycine. Sarcosine + Tetrahydrofolate + Electron-transferring flavoprotein <=> Glycine + 5,10-Methylenetetrahydrofolate + Reduced electron-transferring flavoprotein (R00611, EC 1.5.8.3). Catalysed by sarcosine dehydrogenase: sardh (107685122).

## Further reactions
- L-Cystathionine => L-Cysteine. L-Cystathionine + H2O <=> L-Cysteine + Ammonia + 2-Oxobutanoate (R01001, EC 4.4.1.1). Catalysed by cystathionine gamma-lyase: 107673554, 107673555, 107685307.
- 5-Methyltetrahydrofolate <=> Tetrahydrofolate. 5-Methyltetrahydrofolate + L-Homocysteine <=> Tetrahydrofolate + L-Methionine (R00946, EC 2.1.1.13). Catalysed by 5-methyltetrahydrofolate--homocysteine methyltransferase: mtr (107674399).
- Tetrahydrofolate <=> 5,10-Methylenetetrahydrofolate. [Protein]-S8-aminomethyldihydrolipoyllysine + Tetrahydrofolate <=> Dihydrolipoylprotein + 5,10-Methylenetetrahydrofolate + Ammonia (R04125, EC 2.1.2.10). Catalysed by glycine cleavage system T protein (aminomethyltransferase): 107679535.
- 5,10-Methylenetetrahydrofolate => 5-Methyltetrahydrofolate. 5-Methyltetrahydrofolate + NADP+ <=> 5,10-Methylenetetrahydrofolate + NADPH + H+ (R01224, EC 1.5.1.53). Catalysed by methylenetetrahydrofolate reductase (NADPH): mthfr (107687111), 107691055.
- 5,10-Methylenetetrahydrofolate <=> Dihydrofolate. dUMP + 5,10-Methylenetetrahydrofolate <=> Dihydrofolate + dTMP (R02101, EC 2.1.1.45). Catalysed by thymidylate synthase: tyms (107675398).
- Dihydrofolate <=> Tetrahydrofolate. Tetrahydrofolate + NAD+ <=> Dihydrofolate + NADH + H+ (R00936, EC 1.5.1.3). Catalysed by dihydrofolate reductase: 107664682, 107672313, dhfr (107672723), 107673433.
- Dihydrofolate <=> Tetrahydrofolate. Tetrahydrofolate + NADP+ <=> Dihydrofolate + NADPH + H+ (R00939, EC 1.5.1.3). Catalysed by dihydrofolate reductase: 107664682, 107672313, dhfr, 107673433.
- 5,10-Methenyltetrahydrofolate => Folinic acid. Folinic acid <=> 5,10-Methenyltetrahydrofolate + H2O (R02300, EC 2.1.2.10). Catalysed by glycine cleavage system T protein (aminomethyltransferase): 107679535.
- Folinic acid => 5,10-Methenyltetrahydrofolate. ATP + Folinic acid + H+ <=> ADP + Orthophosphate + 5,10-Methenyltetrahydrofolate (R02301, EC 6.3.3.2). Catalysed by 5-formyltetrahydrofolate cyclo-ligase: mthfs (107662261).
- 5,10-Methenyltetrahydrofolate <=> 5-Formiminotetrahydrofolate. 5-Formiminotetrahydrofolate + H+ <=> 5,10-Methenyltetrahydrofolate + Ammonia (R02302, EC 4.3.1.4). Catalysed by glutamate formiminotransferase / formiminotetrahydrofolate cyclodeaminase: ftcd (107687873).
- 5-Formiminotetrahydrofolate <=> Tetrahydrofolate. 5-Formiminotetrahydrofolate + L-Glutamate <=> Tetrahydrofolate + N-Formimino-L-glutamate (R02287, EC 2.1.2.5). Catalysed by glutamate formiminotransferase / formiminotetrahydrofolate cyclodeaminase: ftcd.
- 5,10-Methenyltetrahydrofolate => Tetrahydrofolate. 5'-Phosphoribosylglycinamide + 5,10-Methenyltetrahydrofolate + H2O <=> 5'-Phosphoribosyl-N-formylglycinamide + Tetrahydrofolate (R04326, EC 2.1.2.2). Catalysed by phosphoribosylamine--glycine ligase / phosphoribosylglycinamide formyltransferase / phosphoribosylformylglycinamidine cyclo-ligase: gart (107689944).
- Folinic acid => Tetrahydrofolate. Folinic acid + L-Glutamate <=> Tetrahydrofolate + N-Formyl-L-glutamate (R03189, EC 2.1.2.5). Catalysed by glutamate formiminotransferase / formiminotetrahydrofolate cyclodeaminase: ftcd.
- 10-Formyltetrahydrofolate => Tetrahydrofolate. 10-Formyltetrahydrofolate + NADP+ + H2O <=> Tetrahydrofolate + CO2 + NADPH + H+ (R00941, EC 1.5.1.6). Catalysed by formyltetrahydrofolate dehydrogenase: 107656123, 107656317, 107658818, 107691487.
- 10-Formyltetrahydrofolate <=> Tetrahydrofolate. 10-Formyltetrahydrofolate + 5'-Phosphoribosylglycinamide <=> Tetrahydrofolate + 5'-Phosphoribosyl-N-formylglycinamide (R04325, EC 2.1.2.2). Catalysed by phosphoribosylamine--glycine ligase / phosphoribosylglycinamide formyltransferase / phosphoribosylformylglycinamidine cyclo-ligase: gart.
- 10-Formyltetrahydrofolate <=> Tetrahydrofolate. 10-Formyltetrahydrofolate + 1-(5'-Phosphoribosyl)-5-amino-4-imidazolecarboxamide <=> Tetrahydrofolate + 1-(5'-Phosphoribosyl)-5-formamido-4-imidazolecarboxamide (R04560, EC 2.1.2.3). Catalysed by phosphoribosylaminoimidazolecarboxamide formyltransferase / IMP cyclohydrolase: 107674004, 107676052.
- Glycine + S-Adenosyl-L-methionine => Sarcosine + S-Adenosyl-L-homocysteine. S-Adenosyl-L-methionine + Glycine <=> S-Adenosyl-L-homocysteine + Sarcosine (R00367, EC 2.1.1.20). Catalysed by glycine N-methyltransferase: gnmt (107697528), 107703804.
- L-Homocysteine => L-Methionine. S-Methyl-L-methionine + L-Homocysteine <=> 2 L-Methionine (R11063, EC 2.1.1.10). Catalysed by homocysteine S-methyltransferase: 107659029, 107692348.
- Folate => Tetrahydrofolate. Tetrahydrofolate + 2 NAD+ <=> Folate + 2 NADH + 2 H+ (R00937, EC 1.5.1.3). Catalysed by dihydrofolate reductase: 107664682, 107672313, dhfr, 107673433.
- Folate => Tetrahydrofolate. Tetrahydrofolate + 2 NADP+ <=> Folate + 2 NADPH + 2 H+ (R00940, EC 1.5.1.3). Catalysed by dihydrofolate reductase: 107664682, 107672313, dhfr, 107673433.
- Folate <=> Dihydrofolate. Dihydrofolate + NAD+ <=> Folate + NADH + H+ (R02235, EC 1.5.1.3). Catalysed by dihydrofolate reductase: 107664682, 107672313, dhfr, 107673433.
- Folate <=> Dihydrofolate. Dihydrofolate + NADP+ <=> Folate + NADPH + H+ (R02236, EC 1.5.1.3). Catalysed by dihydrofolate reductase: 107664682, 107672313, dhfr, 107673433.

## Other genes on the map
- 107672552: glycine dehydrogenase (decarboxylating), mitochondrial-like [K00281; EC 1.4.4.2]
- 107699756: glycine dehydrogenase (decarboxylating), mitochondrial-like isoform X1 [K00281; EC 1.4.4.2]
- 107659488: dihydrolipoyl dehydrogenase, mitochondrial-like [K00382; EC 1.8.1.4]
- dld (107698255): dihydrolipoyl dehydrogenase, mitochondrial [K00382; EC 1.8.1.4]

## Modules complete in this genome
- Methionine degradation (M00035)
- C1-unit interconversion, eukaryotes (M00141)
- Cysteine biosynthesis, homocysteine + serine => cysteine (M00338)
- Betaine biosynthesis, choline => betaine (M00555)
- Glycine cleavage system (M00621)
- Betaine metabolism, animals, betaine => glycine (M00974)
